Folate Metabolism in Rhizobium oryzae B4P
Subsystem of EMBL GEMs Rhizobium oryzae B4P, a genome-scale metabolic model of Rhizobium oryzae B4P. It holds 13 reactions and 12 genes.
The model file names no subsystems; reactions are grouped by the subsystem or pathway that their identifiers have in BiGG, VMH, KEGG or MetaCyc, so a group may be only a fragment of its pathway.

1. Folate reductase (FOLR2), EC 1.5.1.3
   NADPH + Folate → 7,8-Dihydrofolate + NADP+  (cytosol)
   Genes: WP_085424622.1

2. Glycolaldehyde dehydrogenase (GCALDD), EC 1.2.1.21
   Glycolaldehyde + H2O + NAD+ → Glycolate + 2 H+ + NADH  (cytosol)
   Genes: WP_085425129.1

3. 2-amino-4-hydroxy-6-hydroxymethyldihydropteridine diphosphokinase (HPPK)
   ATP + 2 Amino 4 hydroxy 6 hydroxymethyl 7 8 dihydropteridine → AMP + H+ + 2 Amino 4 hydroxy 6 hydroxymethyl 7 8 dihydropteridine diphosphate  (cytosol)
   Genes: WP_085424339.1

4. Dihydropteroate synthase (FOLD3), EC 2.5.1.15
   4-Aminobenzoate + 2 Amino 4 hydroxy 6 hydroxymethyl 7 8 dihydropteridine diphosphate → Dihydropteroate + Diphosphate  (cytosol)
   Genes: WP_085424337.1

5. Methylenetetrahydrofolate dehydrogenase (NADP) (MTHFD), EC 1.5.1.5
   5,10-Methylenetetrahydrofolate + NADP+ ⇌ 5,10-Methenyltetrahydrofolate + NADPH  (cytosol)
   Genes: WP_085422375.1

6. Methenyltetrahydrofolate cyclohydrolase (MTHFC), EC 3.5.4.9
   H2O + 5,10-Methenyltetrahydrofolate ⇌ 10-Formyltetrahydrofolate + H+  (cytosol)
   Genes: WP_085422375.1 or WP_085424966.1

7. Formyltetrahydrofolate deformylase (FTHFD), EC 3.5.1.10
   10-Formyltetrahydrofolate + H2O → Formate + H+ + 5,6,7,8-Tetrahydrofolate  (cytosol)
   Genes: WP_085421502.1 or WP_085423669.1

8. Formate-tetrahydrofolate ligase (FTHFLi), EC 6.3.4.3
   ATP + Formate + 5,6,7,8-Tetrahydrofolate → 10-Formyltetrahydrofolate + ADP + Phosphate  (cytosol)
   Genes: WP_085424966.1

9. Tetrahydrofolate aminomethyltransferase (THFAT), EC 2.1.2.10
   H2O + 5,10-Methenyltetrahydrofolate → 5-Formyltetrahydrofolate + H+  (cytosol)
   Genes: WP_085422982.1

10. Aminomethyltransferase (FOMETRi), EC 2.1.2.10
   5-Formyltetrahydrofolate + H+ → H2O + 5,10-Methenyltetrahydrofolate  (cytosol)
   Genes: WP_085419819.1 or WP_085420131.1

11. 5 formethyltetrahydrofolate cyclo ligase (FTHFCL), EC 6.3.3.2
   5-Formyltetrahydrofolate + ATP → ADP + 5,10-Methenyltetrahydrofolate + Phosphate  (cytosol)
   Genes: WP_085420131.1

12. 5,10-methylenetetrahydrofolate reductase (NADH) (MTHFR2), EC 1.5.1.20
   2 H+ + 5,10-Methylenetetrahydrofolate + NADH → 5-Methyltetrahydrofolate + NAD+  (cytosol)
   Genes: WP_085424679.1

13. 5,10-methylenetetrahydrofolate reductase (NADH) (MTHFR2_1), EC 1.5.1.20
   H+ + 5,10-Methylenetetrahydrofolate + NADH → 5-Methyltetrahydrofolate + NAD+  (cytosol)
   Genes: WP_085424679.1

Genes: WP_085424337.1, WP_085424622.1, WP_085419819.1, WP_085420131.1, WP_085421502.1, WP_085423669.1, WP_085424966.1, WP_085425129.1, WP_085424339.1, WP_085422375.1, WP_085424679.1, WP_085422982.1